L-threonine degradation via propanoate pathway in Klebsiella pneumoniae subsp. pneumoniae MGH 78578

Class: Amino-acid degradation. Proteins placed by automatic annotation (unreviewed entries).

Sub-pathway: propanoate from L-threonine
Step 4 of 4: propionate kinase (EC 2.7.2.15). Genes: tdcD (KPN_02293, A6TAU8)
  propanoate + ATP = propanoyl phosphate + ADP [RHEA:23148]
